A KEGG organism pathway
Organism: Streptococcus parapneumoniae (Prokaryotes > Bacteria > Bacilli > Streptococcus)
Derived from the reference map by orthology, which does not show that the pathway is active here.
Only part of this genome's gene assignments is listed here.

Reaction sequence 1
1) alpha-D-Glucose => alpha-D-Glucose 6-phosphate. ATP + alpha-D-Glucose <=> ADP + alpha-D-Glucose 6-phosphate (R01786, EC 2.7.1.2). Catalysed by glucokinase: glk_2 (SP4011_16190).
2) alpha-D-Glucose 6-phosphate <=> D-Fructose 6-phosphate (R13199, EC 5.3.1.9). Catalysed by glucose-6-phosphate isomerase: gpi (SP4011_01940).
3) D-Fructose 6-phosphate => D-Fructose 1,6-bisphosphate. ATP + D-Fructose 6-phosphate <=> ADP + D-Fructose 1,6-bisphosphate (R00756, EC 2.7.1.11). Catalysed by 6-phosphofructokinase 1: pfkA (SP4011_14110).
4) D-Fructose 1,6-bisphosphate <=> Glycerone phosphate + D-Glyceraldehyde 3-phosphate (R01068, EC 4.1.2.13). Catalysed by fructose-bisphosphate aldolase, class II: fba (SP4011_16710).
5) Glycerone phosphate <=> D-Glyceraldehyde 3-phosphate. D-Glyceraldehyde 3-phosphate <=> Glycerone phosphate (R01015, EC 5.3.1.1). Catalysed by triosephosphate isomerase (TIM): tpiA (SP4011_06480).
6) D-Glyceraldehyde 3-phosphate <=> 3-Phospho-D-glyceroyl phosphate. D-Glyceraldehyde 3-phosphate + Orthophosphate + NAD+ <=> 3-Phospho-D-glyceroyl phosphate + NADH + H+ (R01061, EC 1.2.1.12). Catalysed by glyceraldehyde 3-phosphate dehydrogenase (phosphorylating): gapA (SP4011_02540).
7) 3-Phospho-D-glyceroyl phosphate <=> 3-Phospho-D-glycerate. ATP + 3-Phospho-D-glycerate <=> ADP + 3-Phospho-D-glyceroyl phosphate (R01512, EC 2.7.2.3). Catalysed by phosphoglycerate kinase: pgk (SP4011_17850).
8) 3-Phospho-D-glycerate <=> 2-Phospho-D-glycerate. 2-Phospho-D-glycerate <=> 3-Phospho-D-glycerate (R01518, EC 5.4.2.11). Catalysed by 2,3-bisphosphoglycerate-dependent phosphoglycerate mutase: gpmA_1 (SP4011_05690).
9) 2-Phospho-D-glycerate <=> Phosphoenolpyruvate. 2-Phospho-D-glycerate <=> Phosphoenolpyruvate + H2O (R00658, EC 4.2.1.11). Catalysed by enolase 1/2/3: eno (SP4011_10420).
10) Phosphoenolpyruvate => Pyruvate. ATP + Pyruvate <=> ADP + Phosphoenolpyruvate (R00200, EC 2.7.1.40). Catalysed by pyruvate kinase: pykF (SP4011_14100).

Further reactions
* alpha-D-Glucose <=> beta-D-Glucose (R01602, EC 5.1.3.3). Catalysed by aldose 1-epimerase: galM (SP4011_00950).
* beta-D-Glucose => beta-D-Glucose 6-phosphate. ATP + beta-D-Glucose <=> ADP + beta-D-Glucose 6-phosphate (R01600, EC 2.7.1.2). Catalysed by glucokinase: glk_2.
* alpha-D-Glucose 6-phosphate <=> beta-D-Glucose 6-phosphate (R02739, EC 5.3.1.9). Catalysed by glucose-6-phosphate isomerase: gpi.
* alpha-D-Glucose 6-phosphate <=> beta-D-Fructose 6-phosphate (R02740, EC 5.3.1.9). Catalysed by glucose-6-phosphate isomerase: gpi.
* (S)-Lactate <=> Pyruvate. (S)-Lactate + NAD+ <=> Pyruvate + NADH + H+ (R00703, EC 1.1.1.27). Catalysed by L-lactate dehydrogenase: ldh (SP4011_09750).
* Ethanol <=> Acetaldehyde. Ethanol + NAD+ <=> Acetaldehyde + NADH + H+ (R00754, EC 1.1.1.1). Catalysed by acetaldehyde dehydrogenase / alcohol dehydrogenase: adhE (SP4011_02490); alcohol dehydrogenase, propanol-preferring: adhP (SP4011_19200).
* D-Glucose 1-phosphate <=> alpha-D-Glucose 6-phosphate (R00959, EC 5.4.2.2). Catalysed by phosphoglucomutase: pgmA (SP4011_07270).
* Salicin 6-phosphate => beta-D-Glucose 6-phosphate. Salicin 6-phosphate + H2O <=> Salicyl alcohol + beta-D-Glucose 6-phosphate (R05134, EC 3.2.1.86). Catalysed by 6-phospho-beta-glucosidase: bglH (SP4011_16950), bglA (SP4011_19380).
* Arbutin 6-phosphate => beta-D-Glucose 6-phosphate. Arbutin 6-phosphate + H2O <=> Hydroquinone + beta-D-Glucose 6-phosphate (R05133, EC 3.2.1.86). Catalysed by 6-phospho-beta-glucosidase: bglH, bglA.

The pathway described above: Glycolysis / Gluconeogenesis - Streptococcus parapneumoniae
KEGG pathway spam00010
Class: Metabolism > Carbohydrate metabolism

Modules complete in this genome
* Glycolysis, core module involving three-carbon compounds (M00002)
* Glycolysis (Embden-Meyerhof pathway), glucose => pyruvate (M00001)
